One subsystem of EMBL GEMs Bacillus trypoxylicola KCTC 13244, a genome-scale metabolic model of Bacillus trypoxylicola KCTC 13244: 9 reactions and 7 genes.
The model file names no subsystems; reactions are grouped by the subsystem or pathway that their identifiers have in BiGG, VMH, KEGG or MetaCyc, so a group may be only a fragment of its pathway.

1. Alkaline phosphatase  Dihydroneopterin, EC 3.1.3.1
   2-Amino-4-hydroxy-6-(erythro-1,2,3-trihydroxypropyl)dihydropteridine triphosphate + 3 H2O -> Dihydroneopterin + 2 H+ + 3 Phosphate  (cytosol)
   Genes: WP_061947649.1

2. Dihydrofolate reductase
   7,8-Dihydrofolate + Nicotinamide adenine dinucleotide phosphate <-> Nicotinamide adenine dinucleotide phosphate - reduced + Folate  (cytosol)
   Genes: WP_061947853.1

3. Glycolaldehyde dehydrogenase, EC 1.2.1.21
   Glycolaldehyde + H2O + Nicotinamide adenine dinucleotide -> Glycolate + 2 H+ + Nicotinamide adenine dinucleotide - reduced  (cytosol)

4. 2-amino-4-hydroxy-6-hydroxymethyldihydropteridine diphosphokinase
   ATP + 2 Amino 4 hydroxy 6 hydroxymethyl 7 8 dihydropteridine -> AMP + H+ + 2 Amino 4 hydroxy 6 hydroxymethyl 7 8 dihydropteridine diphosphate  (cytosol)
   Genes: WP_061948000.1

5. Dihydropteroate synthase, EC 2.5.1.15
   4-Aminobenzoate + 2 Amino 4 hydroxy 6 hydroxymethyl 7 8 dihydropteridine diphosphate -> Dihydropteroate + Diphosphate  (cytosol)
   Genes: WP_082795240.1

6. Methylenetetrahydrofolate dehydrogenase (NADP), EC 1.5.1.5
   5,10-Methylenetetrahydrofolate + Nicotinamide adenine dinucleotide phosphate <-> 5,10-Methenyltetrahydrofolate + Nicotinamide adenine dinucleotide phosphate - reduced  (cytosol)
   Genes: WP_061949183.1

7. Methenyltetrahydrofolate cyclohydrolase, EC 3.5.4.9
   H2O + 5,10-Methenyltetrahydrofolate <-> 10-Formyltetrahydrofolate + H+  (cytosol)
   Genes: WP_061949183.1

8. Formyltetrahydrofolate deformylase, EC 3.5.1.10
   10-Formyltetrahydrofolate + H2O -> Formate + H+ + 5,6,7,8-Tetrahydrofolate  (cytosol)
   Genes: WP_061950123.1

9. 5 10 methylenetetrahydrofolatereductase  NADPH, EC 1.5.1.20
   2 H+ + 5,10-Methylenetetrahydrofolate + Nicotinamide adenine dinucleotide phosphate - reduced -> 5-Methyltetrahydrofolate + Nicotinamide adenine dinucleotide phosphate  (cytosol)
   Genes: WP_061948013.1

Subsystem: Folate Metabolism